EMBL GEMs Bergeriella denitrificans NBRC 102155: Galactose metabolism
Organism: Bergeriella denitrificans NBRC 102155
3 reactions.
The model file names no subsystems; reactions are grouped by the subsystem or pathway that their identifiers have in BiGG, VMH, KEGG or MetaCyc, so a group may be only a fragment of its pathway.

- Alpha-D-Galactose 1-phosphate + H+ + UTP <=> Diphosphate + UDPgalactose in the cytosol. Galactose 1 phosphate uridylyltransferase (EC 2.7.7.64), no gene assigned.
- H2O + Tryptophanyl-beta-D-glucuronide => D-Glucuronate + H+ + L-Tryptophan in the cytosol. Beta-glucuronidase (tryptophanyl), no gene assigned.
- L-Tryptophan + UDP-D-glucuronate <=> UDP + Tryptophanyl-beta-D-glucuronide in the cytosol. Glucuronosyltransferase (tryptophanyl), no gene assigned.